Organism: Candidatus Nitrosocosmicus oleophilus. Proteins placed by automatic annotation (unreviewed entries).

Sub-pathway: 5-aminolevulinate from L-glutamyl-tRNA(Glu)
Step 1 of 2: glutamyl-tRNA reductase (EC 1.2.1.70). Genes: hemA (NMY3_01277, A0A654LYY2)
  (S)-4-amino-5-oxopentanoate + tRNA(Glu) + NADP(+) = L-glutamyl-tRNA(Glu) + NADPH + H(+) [RHEA:12344]
Step 2 of 2: glutamate-1-semialdehyde 2,1-aminomutase (EC 5.4.3.8). Genes: hemL_1 (NMY3_01271, A0A654LW92)
  (S)-4-amino-5-oxopentanoate = 5-aminolevulinate [RHEA:14265]

Sub-pathway: coproporphyrinogen-III from 5-aminolevulinate
Step 1 of 4: porphobilinogen synthase (EC 4.2.1.24). Genes: hemB_1 (NMY3_01276, A0A654LXD8), hemB_2 (NMY3_02204, A0A654LY18)
  2 5-aminolevulinate = porphobilinogen + 2 H2O + H(+) [RHEA:24064]

Pathway: protoporphyrin-IX biosynthesis (porphyrin-containing compound metabolism) in Candidatus Nitrosocosmicus oleophilus.
